# Protein biosynthesis > organelle machinery > plastidial ribosome > large ribosomal subunit proteome > component psRPL11

Organism: Digitaria exilis
Source: MapMan bin assignment (PLAZA 5.0)

Genes assigned to this bin (2):
- Dexi9A01G0048750
- Dexi9B01G0048160

Identifier: 17.7.2.1.9
Parent bin: Protein biosynthesis > organelle machinery > plastidial ribosome > large ribosomal subunit proteome
